A KEGG organism pathway
Organism: Neisseria brasiliensis (Prokaryotes > Bacteria > Betaproteobacteria > Neisseria)
The steps and any description are KEGG's general ones. This genome's genes are matched to them by orthology.

Genes:
  mutS (GJV52_05860): DNA mismatch repair protein MutS [K03555]
  mutL (GJV52_11515): DNA mismatch repair endonuclease MutL [K03572]
  GJV52_03495: AAA family ATPase [K03657; EC 5.6.2.4]
  GJV52_01340: exodeoxyribonuclease VII large subunit [K03601; EC 3.1.11.6]
  GJV52_05130: exodeoxyribonuclease VII small subunit [K03602; EC 3.1.11.6]
  recJ (GJV52_08615): single-stranded-DNA-specific exonuclease RecJ [K07462; EC 3.1.-.-]
  ssb (GJV52_10365): single-stranded DNA-binding protein [K03111]
  GJV52_12835: single-stranded DNA-binding protein [K03111]
  dnaE (GJV52_03240): DNA polymerase III subunit alpha [K02337; EC 2.7.7.7]
  GJV52_07460: DNA polymerase III subunit beta [K02338; EC 2.7.7.7]
  GJV52_00505: DNA polymerase III subunit gamma/tau [K02343; EC 2.7.7.7]
  GJV52_09615: DNA polymerase III subunit delta [K02340; EC 2.7.7.7]
  GJV52_01385: DNA polymerase III subunit delta' [K02341; EC 2.7.7.7]
  GJV52_01665: 3'-5' exonuclease [K02342; EC 2.7.7.7]
  GJV52_09005: 3'-5' exonuclease [K02342; EC 2.7.7.7]
  dnaQ (GJV52_09900): DNA polymerase III subunit epsilon [K02342; EC 2.7.7.7]
  GJV52_08810: DNA polymerase III subunit chi [K02339; EC 2.7.7.7]
  ligA (GJV52_01495): NAD-dependent DNA ligase LigA [K01972; EC 6.5.1.2]
  GJV52_05645: DNA adenine methylase [K06223; EC 2.1.1.72]

This pathway is Mismatch repair - Neisseria brasiliensis.
KEGG pathway nbl03430
Class: Genetic Information Processing > Replication and repair

DNA mismatch repair (MMR) is a highly conserved biological pathway that plays a key role in maintaining genomic stability. MMR corrects DNA mismatches generated during DNA replication, thereby preventing mutations from becoming permanent in dividing cells. MMR also suppresses homologous recombination and was recently shown to play a role in DNA damage signaling. Defects in MMR are associated with genome-wide instability, predisposition to certain types of cancer including HNPCC, resistance to certain chemotherapeutic agents, and abnormalities in meiosis and sterility in mammalian systems. The Escherichia coli MMR pathway has been extensively studied and is well characterized. In E. coli, the mismatch-activated MutS-MutL-ATP complex licenses MutH to incise the nearest unmethylated GATC sequence. UvrD and an exonuclease generate a gap. This gap is filled by pol III and DNA ligase. The GATC sites are then methylated by Dam. Several human MMR proteins have been identified based on their homology to E. coli MMR proteins. These include human homologs of MutS and MutL. Although E. coli MutS and MutL proteins are homodimers, human MutS and MutL homologs are heterodimers. The role of hemimethylated dGATC sites as a signal for strand discrimination is not conserved from E. coli to human. Human MMR is presumed to be nick-directed in vivo, and is thought to discriminate daughter and template strands using a strand-specific nick.
